Urea degradation in Williamsia sterculiae

Class: Nitrogen metabolism. Proteins placed by automatic annotation (unreviewed entries).

Sub-pathway: CO(2) and NH(3) from urea (urease route)
Step 1 of 1: urease (EC 3.5.1.5). Genes: ureA (SAMN05445060_3429, A0A1N7H2L4), ureB (SAMN05445060_3428, A0A1N7H2M5), ureC (SAMN05445060_3427, A0A1N7H2N1)
  urea + 2 H2O + H(+) = hydrogencarbonate + 2 NH4(+) [RHEA:20557]
